Organism: Thalassotalea piscium. Proteins placed by automatic annotation (unreviewed entries).

Sub-pathway: L-leucine from 3-methyl-2-oxobutanoate
Step 1 of 4: 2-isopropylmalate synthase (EC 2.3.3.13). Genes: leuA (HNQ55_001527, A0A7X0NGP2)
  3-methyl-2-oxobutanoate + acetyl-CoA + H2O = (2S)-2-isopropylmalate + CoA + H(+) [RHEA:21524]
Step 2 of 4: 3-isopropylmalate dehydratase (EC 4.2.1.33). Genes: leuD (HNQ55_001530, A0A7X0NGH1), leuC (HNQ55_001529, A0A7X0NGH3)
  (2R,3S)-3-isopropylmalate = (2S)-2-isopropylmalate [RHEA:32287]
Step 3 of 4: 3-isopropylmalate dehydrogenase (EC 1.1.1.85). Genes: leuB (HNQ55_001528, A0A7X0NGH9)
  (2R,3S)-3-isopropylmalate + NAD(+) = 4-methyl-2-oxopentanoate + CO2 + NADH [RHEA:32271]
Step 4 of 4: branched-chain-amino-acid transaminase (EC 2.6.1.42). Genes: ilvE (HNQ55_001047, A0A7X0TSV8)
  L-leucine + 2-oxoglutarate = 4-methyl-2-oxopentanoate + L-glutamate [RHEA:18321]
  L-isoleucine + 2-oxoglutarate = (S)-3-methyl-2-oxopentanoate + L-glutamate [RHEA:24801]
  L-valine + 2-oxoglutarate = 3-methyl-2-oxobutanoate + L-glutamate [RHEA:24813]

Pathway: L-leucine biosynthesis (amino-acid biosynthesis) in Thalassotalea piscium.
